Naphthalene degradation - Vagococcus luciliae
KEGG pathway vlc00626
Organism: Vagococcus luciliae (Prokaryotes > Bacteria > Bacilli > Vagococcus)
Genes are placed on KEGG's reference pathway by orthology. The organism may not use every step.
Class: Metabolism > Xenobiotics biodegradation and metabolism

Reactions:
* 1-Hydroxymethylnaphthalene => 1-Naphthaldehyde. 1-Hydroxymethylnaphthalene + NAD+ <=> 1-Naphthaldehyde + NADH + H+ (R06917, EC 1.1.1.1). Catalysed by acetaldehyde dehydrogenase / alcohol dehydrogenase: adhE_4 (G314FT_08110), adhE_5 (G314FT_09000).
* (2-Naphthyl)methanol => 2-Naphthaldehyde. (2-Naphthyl)methanol + NAD+ <=> 2-Naphthaldehyde + NADH + H+ (R06927, EC 1.1.1.1). Catalysed by acetaldehyde dehydrogenase / alcohol dehydrogenase: adhE_4, adhE_5.
